Organism: Flavobacterium psychrophilum JIP02/86. Proteins placed by automatic annotation (unreviewed entries).

Sub-pathway: coproporphyrinogen-III from 5-aminolevulinate
Step 1 of 4: porphobilinogen synthase (EC 4.2.1.24). Genes: hemB (FP0035, A6GVN2)
  2 5-aminolevulinate = porphobilinogen + 2 H2O + H(+) [RHEA:24064]

Sub-pathway: protoporphyrinogen-IX from coproporphyrinogen-III (AdoMet route)
Step 1 of 1: coproporphyrinogen dehydrogenase (EC 1.3.98.3). Genes: hemN (FP1163, A6GYS7)
  coproporphyrinogen III + 2 S-adenosyl-L-methionine = protoporphyrinogen IX + 2 5'-deoxyadenosine + 2 L-methionine + 2 CO2 [RHEA:15425]

Sub-pathway: protoporphyrin-IX from protoporphyrinogen-IX
Step 1 of 1. Genes: FP0047 (A6GVP4)
  protoporphyrinogen IX + 3 A = protoporphyrin IX + 3 AH2 [RHEA:62000]

Pathway: protoporphyrin-IX biosynthesis (porphyrin-containing compound metabolism) in Flavobacterium psychrophilum JIP02/86.
